EMBL GEMs Pseudoxanthobacter soli DSM 19599: Glycine, serine, alanine, and threonine metabolism
Organism: Pseudoxanthobacter soli DSM 19599
3 reactions and 4 genes.
The model file names no subsystems; reactions are grouped by the subsystem or pathway that their identifiers have in BiGG, VMH, KEGG or MetaCyc, so a group may be only a fragment of its pathway.

- L-Homoserine + NAD+ <=> L-Aspartate 4-semialdehyde + H+ + NADH in the cytosol. HSDx (EC 1.1.1.3), encoded by WP_073625833.1.
- L-Allo-threonine => Acetaldehyde + Glycine in the cytosol. L-allo-Threonine Aldolase (EC 4.1.2.5), encoded by WP_073625380.1 or WP_073631177.1.
- L-Threonine => Acetaldehyde + Glycine in the cytosol. Threonine aldolase (EC 4.1.2.5), encoded by WP_073625380.1 or WP_073625935.1 or WP_073631177.1.

Genes: WP_073625833.1, WP_073625380.1, WP_073631177.1, WP_073625935.1